Protein homeostasis > ubiquitin-proteasome system > ubiquitin-fold protein conjugation > Cullin-based ubiquitylation complexes > CUL4-DDB1 E3 ubiquitin ligase complexes > COP10-DET1 module
Eragrostis curvula, MapMan bin assignment (PLAZA 5.0)

Identifier: 19.2.2.8.3.3
Parent bin: Protein homeostasis > ubiquitin-proteasome system > ubiquitin-fold protein conjugation > Cullin-based ubiquitylation complexes > CUL4-DDB1 E3 ubiquitin ligase complexes
Child terms with annotated genes: Protein homeostasis > ubiquitin-proteasome system > ubiquitin-fold protein conjugation > Cullin-based ubiquitylation complexes > CUL4-DDB1 E3 ubiquitin ligase complexes > COP10-DET1 module > E2 conjugating enzyme variant component COP10 (2); Protein homeostasis > ubiquitin-proteasome system > ubiquitin-fold protein conjugation > Cullin-based ubiquitylation complexes > CUL4-DDB1 E3 ubiquitin ligase complexes > COP10-DET1 module > regulator component DET1 (2)

Protein homeostasis > ubiquitin-proteasome system > ubiquitin-fold protein conjugation > Cullin-based ubiquitylation complexes > CUL4-DDB1 E3 ubiquitin ligase complexes > COP10-DET1 module > E2 conjugating enzyme variant component COP10 (2):
EJB05_11620, EJB05_11610

Protein homeostasis > ubiquitin-proteasome system > ubiquitin-fold protein conjugation > Cullin-based ubiquitylation complexes > CUL4-DDB1 E3 ubiquitin ligase complexes > COP10-DET1 module > regulator component DET1 (2):
EJB05_30360, EJB05_50987
